Arginine biosynthesis in Acidiphilium multivorum AIU301

Genome GCF_000202835.1 (Alphaproteobacteria); 11 of 12 orthologous groups present.

- ArgJ, Glutamate N-acetyltransferase (ornithine transacetylase) (COG1364; EC 2.3.1.1;EC 2.3.1.35): ACMV_RS12425 (WP_007424747.1, 409 aa)
  L-glutamate + acetyl-CoA = N-acetyl-L-glutamate + CoA + H(+); N(2)-acetyl-L-ornithine + L-glutamate = N-acetyl-L-glutamate + L-ornithine
- ArgB, N-acetylglutamate kinase (COG0548; EC 2.7.2.8): ACMV_RS11910 (WP_013640564.1, 299 aa)
  N-acetyl-L-glutamate + ATP = N-acetyl-L-glutamyl 5-phosphate + ADP
- ArgC, N-acetyl-gamma-glutamylphosphate reductase (COG0002; EC 1.2.1.38): ACMV_RS09180 (WP_011942490.1, 316 aa)
  N-acetyl-L-glutamate 5-semialdehyde + phosphate + NADP(+) = N-acetyl-L-glutamyl 5-phosphate + NADPH + H(+)
- ArgD, Acetylornithine aminotransferase (COG0160; EC 2.6.1.11): ACMV_RS12495 (WP_013640640.1, 426 aa), ACMV_RS16670 (WP_013641156.1, 434 aa)
  N(2)-acetyl-L-ornithine + 2-oxoglutarate = N-acetyl-L-glutamate 5-semialdehyde + L-glutamate
- ArgD, Acetylornithine aminotransferase (COG4992; EC 2.6.1.11;EC 2.6.1.17): ACMV_RS14230 (WP_035186632.1, 398 aa)
  N(2)-acetyl-L-ornithine + 2-oxoglutarate = N-acetyl-L-glutamate 5-semialdehyde + L-glutamate; N-succinyl-(2S,6S)-2,6-diaminopimelate + 2-oxoglutarate = (S)-2-succinylamino-6-oxoheptanedioate + L-glutamate
- ArgE, Acetylornithine deacetylase (COG0624; EC 3.5.1.16): ACMV_RS03630 (WP_013639579.1, 414 aa), ACMV_RS03635 (WP_013639580.1, 431 aa), ACMV_RS05445 (WP_013639791.1, 468 aa), ACMV_RS07190 (WP_013639997.1, 427 aa), ACMV_RS07830 (WP_011942310.1, 371 aa), ACMV_RS12345 (WP_081479249.1, 467 aa), ACMV_RS16735 (WP_012040489.1, 442 aa), ACMV_RS17900 (WP_011930801.1, 437 aa)
  N(2)-acetyl-L-ornithine + H2O = L-ornithine + acetate
- CarA, Carbamoylphosphate synthase small subunit (COG0505; EC 6.3.5.5): ACMV_RS04850 (WP_013639713.1, 447 aa)
  hydrogencarbonate + L-glutamine + 2 ATP + H2O = carbamoyl phosphate + L-glutamate + 2 ADP + phosphate + 2 H(+)
- CarB, Carbamoylphosphate synthase large subunit (COG0458; EC 6.3.5.5): ACMV_RS04855 (WP_011941866.1, 1081 aa)
  hydrogencarbonate + L-glutamine + 2 ATP + H2O = carbamoyl phosphate + L-glutamate + 2 ADP + phosphate + 2 H(+)
- ArgF, Ornithine carbamoyltransferase (COG0078; EC 2.1.3.3): ACMV_RS14225 (WP_007423189.1, 313 aa)
  carbamoyl phosphate + L-ornithine = L-citrulline + phosphate + H(+)
- ArgG, Argininosuccinate synthase (COG0137; EC 6.3.4.5): ACMV_RS05555 (WP_007423029.1, 409 aa)
  L-citrulline + L-aspartate + ATP = 2-(N(omega)-L-arginino)succinate + AMP + diphosphate + H(+)
- ArgH, Argininosuccinate lyase (COG0165; EC 4.3.2.1): ACMV_RS05565 (WP_011941745.1, 471 aa)
  2-(N(omega)-L-arginino)succinate = fumarate + L-arginine
Not found in this genome: ArgA (COG1246)
